A KEGG organism pathway
Organism: Geosporobacter ferrireducens (Prokaryotes > Bacteria > Clostridia > Geosporobacter)
The steps and any description are KEGG's general ones. This genome's genes are matched to them by orthology.

[Reaction sequence 1 (genes listed for only part of it)]
1) GTP => 2,5-Diamino-6-(5-phospho-D-ribosylamino)pyrimidin-4(3H)-one. GTP + 4 H2O <=> Formate + 2,5-Diamino-6-(5-phospho-D-ribosylamino)pyrimidin-4(3H)-one + 2 Orthophosphate (R00425, EC 3.5.4.25). Catalysed by 3,4-dihydroxy 2-butanone 4-phosphate synthase / GTP cyclohydrolase II: Gferi_20200.
2) 2,5-Diamino-6-(5-phospho-D-ribosylamino)pyrimidin-4(3H)-one => 5-Amino-6-(5'-phosphoribosylamino)uracil. 2,5-Diamino-6-(5-phospho-D-ribosylamino)pyrimidin-4(3H)-one + H2O <=> 5-Amino-6-(5'-phosphoribosylamino)uracil + Ammonia (R03459, EC 3.5.4.26). Catalysed by diaminohydroxyphosphoribosylaminopyrimidine deaminase / 5-amino-6-(5-phosphoribosylamino)uracil reductase: Gferi_20210.
3) 5-Amino-6-(5'-phosphoribosylamino)uracil => 5-Amino-6-(5'-phospho-D-ribitylamino)uracil. 5-Amino-6-(5'-phospho-D-ribitylamino)uracil + NADP+ <=> 5-Amino-6-(5'-phosphoribosylamino)uracil + NADPH + H+ (R03458, EC 1.1.1.193). Catalysed by diaminohydroxyphosphoribosylaminopyrimidine deaminase / 5-amino-6-(5-phosphoribosylamino)uracil reductase: Gferi_20210.
4) 5-Amino-6-(5'-phospho-D-ribitylamino)uracil => 5-Amino-6-(1-D-ribitylamino)uracil. Reaction R07280. No gene is listed for this step.
5) New starting compound: D-Ribulose 5-phosphate => L-3,4-Dihydroxybutan-2-one 4-phosphate. D-Ribulose 5-phosphate <=> L-3,4-Dihydroxybutan-2-one 4-phosphate + Formate (R07281, EC 4.1.99.12). Catalysed by 3,4-dihydroxy 2-butanone 4-phosphate synthase / GTP cyclohydrolase II: Gferi_20200.
6) 5-Amino-6-(1-D-ribitylamino)uracil + L-3,4-Dihydroxybutan-2-one 4-phosphate => 6,7-Dimethyl-8-(D-ribityl)lumazine. 5-Amino-6-(1-D-ribitylamino)uracil + L-3,4-Dihydroxybutan-2-one 4-phosphate <=> 6,7-Dimethyl-8-(D-ribityl)lumazine + 2 H2O + Orthophosphate (R04457, EC 2.5.1.78). Catalysed by 6,7-dimethyl-8-ribityllumazine synthase: Gferi_20195.
7) 6,7-Dimethyl-8-(D-ribityl)lumazine => Riboflavin. 2 6,7-Dimethyl-8-(D-ribityl)lumazine <=> Riboflavin + 5-Amino-6-(1-D-ribitylamino)uracil (R00066, EC 2.5.1.9). Catalysed by riboflavin synthase: Gferi_20205.
8) Riboflavin => FMN. ATP + Riboflavin <=> ADP + FMN (R00549, EC 2.7.1.26). Catalysed by riboflavin kinase / FMN adenylyltransferase: Gferi_00700.
9) FMN => FAD. ATP + FMN <=> Diphosphate + FAD (R00161, EC 2.7.7.2). Catalysed by riboflavin kinase / FMN adenylyltransferase: Gferi_00700.

[Further reactions]
- Dimethylallyl phosphate + Reduced FMN => Prenylated FMNH2. Dimethylallyl phosphate + Reduced FMN <=> Prenylated FMNH2 + Orthophosphate (R11225, EC 2.5.1.129). Catalysed by flavin prenyltransferase: Gferi_08565, Gferi_22375.
- FMN => Reduced FMN. Reduced FMN + NADP+ <=> FMN + NADPH + H+ (R05706, EC 1.5.1.38). Catalysed by FMN reductase (NADPH): Gferi_23095.
- Dimethylallyl diphosphate => Dimethylallyl phosphate. Dimethylallyl diphosphate + H2O <=> Dimethylallyl phosphate + Orthophosphate (R12896, EC 3.6.1.-). Catalysed by ADP-ribose diphosphatase: Gferi_06405.
- Prenol => Dimethylallyl phosphate. Prenol + ATP <=> Dimethylallyl phosphate + ADP (R12897, EC 2.7.1.-). Catalysed by hydroxyethylthiazole kinase: Gferi_10045.

[Compounds on the reference map, across all species]
FAD; GTP; FMN; D-Ribulose 5-phosphate; Dimethylallyl diphosphate; Riboflavin; Ribitol; Reduced riboflavin; 5-Amino-6-(5'-phosphoribosylamino)uracil; 2,5-Diamino-6-(5-phospho-D-ribosylamino)pyrimidin-4(3H)-one; FADH2; Prenol; Lumichrome; Reduced FMN; Dimethylbenzimidazole; 6,7-Dimethyl-8-(D-ribityl)lumazine; 5-Amino-6-(5'-phospho-D-ribitylamino)uracil; 5-Amino-6-(1-D-ribitylamino)uracil; 7-Hydroxy-6-methyl-8-ribityllumazine; L-3,4-Dihydroxybutan-2-one 4-phosphate; 2-Amino-5-formylamino-6-(5-phospho-D-ribosylamino)pyrimidin-4(3H)-one; 2,5-Diamino-6-(5-phospho-D-ribitylamino)pyrimidin-4(3H)-one; Dimethylallyl phosphate; Prenylated FMNH2

This pathway is Riboflavin metabolism - Geosporobacter ferrireducens.
KEGG pathway gfe00740
Class: Metabolism > Metabolism of cofactors and vitamins

[Related pathways]
- Pentose phosphate pathway; Pentose and glucuronate interconversions; Purine metabolism; Porphyrin metabolism; Terpenoid backbone biosynthesis
